L-arginine biosynthesis in Pontibacillus litoralis JSM 072002

Class: Amino-acid biosynthesis. Proteins placed by automatic annotation (unreviewed entries).

Sub-pathway: carbamoyl phosphate from bicarbonate
Step 1 of 1: carbamoyl-phosphate synthase (glutamine-hydrolyzing) (EC 6.3.5.5). Genes: carA (N784_07550, A0A0A5GBQ4)
  hydrogencarbonate + L-glutamine + 2 ATP + H2O = carbamoyl phosphate + L-glutamate + 2 ADP + phosphate + 2 H(+) [RHEA:18633]
  L-glutamine + H2O = L-glutamate + NH4(+) [RHEA:15889]
Step 1 of 1: carbamoyl-phosphate synthase (glutamine-hydrolyzing) (EC 6.3.5.5); carbamoyl-phosphate synthase (ammonia) (EC 6.3.4.16). Genes: carB (N784_16165, A0A0A5G257), carB (N784_07545, A0A0A5G930)
  hydrogencarbonate + L-glutamine + 2 ATP + H2O = carbamoyl phosphate + L-glutamate + 2 ADP + phosphate + 2 H(+) [RHEA:18633]
  hydrogencarbonate + NH4(+) + 2 ATP = carbamoyl phosphate + 2 ADP + phosphate + 2 H(+) [RHEA:18029]

Sub-pathway: L-arginine from L-ornithine and carbamoyl phosphate
Step 2 of 3: argininosuccinate synthase (EC 6.3.4.5). Genes: argG (N784_16155, A0A0A5G556)
  L-citrulline + L-aspartate + ATP = 2-(N(omega)-L-arginino)succinate + AMP + diphosphate + H(+) [RHEA:10932]
Step 3 of 3: argininosuccinate lyase (EC 4.3.2.1). Genes: argH (N784_15870, A0A0A5G5P2)
  2-(N(omega)-L-arginino)succinate = fumarate + L-arginine [RHEA:24020]

Not placed at a step:
Other members. Genes: argR (N784_00320, A0A0A5G6S4)
